EMBL GEMs Tetrasphaera australiensis Ben110: Membrane Lipid Metabolism
Organism: Tetrasphaera australiensis Ben110
51 reactions and 21 genes.
The model file names no subsystems; reactions are grouped by the subsystem or pathway that their identifiers have in BiGG, VMH, KEGG or MetaCyc, so a group may be only a fragment of its pathway.

1. Acyl-CoA dehydrogenase (butanoyl-CoA) (ACOAD1f), EC 1.3.99.3
   Butanoyl-CoA + Flavin adenine dinucleotide oxidized ⇌ Crotonoyl-CoA + Flavin adenine dinucleotide reduced  (cytosol)
   Genes: WP_048693689.1 or WP_048694853.1 or WP_048696915.1 or WP_048698518.1 or WP_048698519.1 or WP_053084094.1

2. 3-hydroxyacyl-CoA dehydratase (3-hydroxybutanoyl-CoA) (ECOAH1), EC 4.2.1.55
   (S)-3-Hydroxybutanoyl-CoA ⇌ Crotonoyl-CoA + H2O  (cytosol)
   Genes: WP_048698086.1 or WP_048698223.1 or WP_048699383.1 or WP_048700218.1

3. Acyl-CoA dehydrogenase (hexanoyl-CoA) (ACOAD2f), EC 1.3.99.3
   Flavin adenine dinucleotide oxidized + Hexanoyl-CoA (n-C6:0CoA) ⇌ Flavin adenine dinucleotide reduced + Trans-Hex-2-enoyl-CoA  (cytosol)
   Genes: WP_048693689.1 or WP_048694853.1 or WP_048696915.1 or WP_048698518.1 or WP_048698519.1 or WP_053084094.1

4. 3-hydroxyacyl-CoA dehydratase (3-hydroxyhexanoyl-CoA) (ECOAH2), EC 4.2.1.74
   (S)-3-Hydroxyhexanoyl-CoA ⇌ H2O + Trans-Hex-2-enoyl-CoA  (cytosol)
   Genes: WP_048698086.1 or WP_048698223.1 or WP_048699383.1 or WP_048700218.1

5. Acyl-CoA dehydrogenase (octanoyl-CoA) (ACOAD3f), EC 1.3.99.3
   Flavin adenine dinucleotide oxidized + Octanoyl-CoA (n-C8:0CoA) ⇌ Flavin adenine dinucleotide reduced + Trans-Oct-2-enoyl-CoA  (cytosol)
   Genes: WP_048694853.1 or WP_048696915.1 or WP_048698518.1 or WP_048698519.1 or WP_053084094.1

6. 3-hydroxyacyl-CoA dehydratase (3-hydroxyoctanoyl-CoA) (ECOAH3), EC 4.2.1.74
   (S)-3-Hydroxyoctanoyl-CoA ⇌ H2O + Trans-Oct-2-enoyl-CoA  (cytosol)
   Genes: WP_048698086.1 or WP_048698223.1 or WP_048699383.1 or WP_048700218.1

7. Acyl-CoA dehydrogenase (dodecanoyl-CoA) (ACOAD5f), EC 1.3.99.3
   Dodecanoyl-CoA (n-C12:0CoA) + Flavin adenine dinucleotide oxidized → Trans-Dodec-2-enoyl-CoA + Flavin adenine dinucleotide reduced  (cytosol)
   Genes: WP_048694853.1 or WP_048696915.1 or WP_048698518.1 or WP_048698519.1 or WP_053084094.1

8. 3-hydroxyacyl-CoA dehydratase (3-hydroxydodecanoyl-CoA) (ECOAH5), EC 4.2.1.74
   (S)-3-Hydroxydodecanoyl-CoA ⇌ Trans-Dodec-2-enoyl-CoA + H2O  (cytosol)
   Genes: WP_048698086.1 or WP_048698223.1 or WP_048699383.1 or WP_048700218.1

9. Acyl-CoA dehydrogenase (tetradecanoyl-CoA) (ACOAD6f), EC 1.3.99.3
   Flavin adenine dinucleotide oxidized + Tetradecanoyl-CoA (n-C14:0CoA) ⇌ Flavin adenine dinucleotide reduced + Trans-Tetradec-2-enoyl-CoA  (cytosol)
   Genes: WP_048694853.1 or WP_048696915.1 or WP_048698518.1 or WP_048698519.1 or WP_053084094.1

10. 3-cis-2-trans-enoyl-CoA isomerase (CTECOAI6), EC 5.3.3.8
   Tetradecenoyl-CoA (n-C14:1CoA) ⇌ Trans-Tetradec-2-enoyl-CoA  (cytosol)
   Genes: WP_048698086.1 or WP_048698223.1 or WP_048699383.1 or WP_048700218.1

11. 3-hydroxyacyl-CoA dehydratase (3-hydroxytetradecanoyl-CoA) (ECOAH6), EC 4.2.1.74
   (S)-3-Hydroxytetradecanoyl-CoA ⇌ H2O + Trans-Tetradec-2-enoyl-CoA  (cytosol)
   Genes: WP_048698086.1 or WP_048698223.1 or WP_048699383.1 or WP_048700218.1

12. Acyl-CoA dehydrogenase (octadecanoyl-CoA) (ACOAD8f)
   Flavin adenine dinucleotide oxidized + Stearoyl-CoA (n-C18:0CoA) ⇌ Flavin adenine dinucleotide reduced + Trans-Octadec-2-enoyl-CoA  (cytosol)
   Genes: WP_048694853.1 or WP_048696915.1 or WP_048698518.1 or WP_048698519.1 or WP_053084094.1

13. 3-cis-2-trans-enoyl-CoA isomerase (CTECOAI8), EC 5.3.3.8
   Octadecenoyl-CoA (n-C18:1CoA) ⇌ Trans-Octadec-2-enoyl-CoA  (cytosol)
   Genes: WP_048698086.1 or WP_048698223.1 or WP_048699383.1 or WP_048700218.1

14. 3-hydroxyacyl-CoA dehydratase (3-hydroxyoctadecanoyl-CoA) (ECOAH8), EC 4.2.1.134
   (S)-3-Hydroxyoctadecanoyl-CoA ⇌ H2O + Trans-Octadec-2-enoyl-CoA  (cytosol)
   Genes: WP_048698086.1 or WP_048698223.1 or WP_048699383.1 or WP_048700218.1

15. 3-cis-2-trans-enoyl-CoA isomerase (CTECOAI7), EC 5.3.3.8
   Hexadecenoyl-CoA (n-C16:1CoA) ⇌ Trans-Hexadec-2-enoyl-CoA  (cytosol)
   Genes: WP_048698086.1 or WP_048698223.1 or WP_048699383.1 or WP_048700218.1

16. Acyl-CoA dehydrogenase (hexadecanoyl-CoA) (ACOAD7f), EC 1.3.99.3
   Flavin adenine dinucleotide oxidized + Palmitoyl-CoA (n-C16:0CoA) ⇌ Flavin adenine dinucleotide reduced + Trans-Hexadec-2-enoyl-CoA  (cytosol)
   Genes: WP_048694853.1 or WP_048696915.1 or WP_048698518.1 or WP_048698519.1 or WP_053084094.1

17. 3-hydroxyacyl-CoA dehydratase (3-hydroxyhexadecanoyl-CoA) (ECOAH7), EC 4.2.1.74
   (S)-3-Hydroxyhexadecanoyl-CoA ⇌ H2O + Trans-Hexadec-2-enoyl-CoA  (cytosol)
   Genes: WP_048698086.1 or WP_048698223.1 or WP_048699383.1 or WP_048700218.1

18. Acetyl-CoA C-acetyltransferase (ACACT1r), EC 2.3.1.9
   2 Acetyl-CoA ⇌ Acetoacetyl-CoA + Coenzyme A  (cytosol)
   Genes: WP_048697212.1 or WP_048697219.1 or WP_048698128.1

19. 3-hydroxyacyl-CoA dehydrogenase (acetoacetyl-CoA) (HACD1), EC 1.1.1.35
   Acetoacetyl-CoA + H+ + Nicotinamide adenine dinucleotide - reduced ⇌ (S)-3-Hydroxybutanoyl-CoA + Nicotinamide adenine dinucleotide  (cytosol)
   Genes: WP_048697496.1 or WP_048698223.1 or WP_048700218.1

20. 3-hydroxyacyl-CoA dehydrogenase (acetoacetyl-CoA) (HACD1i), EC 1.1.1.35
   (S)-3-Hydroxybutanoyl-CoA + Nicotinamide adenine dinucleotide → Acetoacetyl-CoA + H+ + Nicotinamide adenine dinucleotide - reduced  (cytosol)
   Genes: WP_048697218.1 or WP_048698223.1 or WP_048700218.1

21. 3-ketoacyl-CoA thiolase (KAT1), EC 2.3.1.9
   Acetoacetyl-CoA + Coenzyme A → 2 Acetyl-CoA  (cytosol)
   Genes: WP_048697219.1

22. Acetyl-CoA C-acyltransferase (butanoyl-CoA) (r) (ACACT2r), EC 2.3.1.9
   Acetyl-CoA + Butanoyl-CoA ⇌ 3-Oxohexanoyl-CoA + Coenzyme A  (cytosol)
   Genes: WP_048697212.1 or WP_048697219.1

23. 3-hydroxyacyl-CoA dehydrogenase (3-oxohexanoyl-CoA) (HACD2), EC 1.1.1.35
   3-Oxohexanoyl-CoA + H+ + Nicotinamide adenine dinucleotide - reduced ⇌ (S)-3-Hydroxyhexanoyl-CoA + Nicotinamide adenine dinucleotide  (cytosol)
   Genes: WP_048696630.1 or WP_048697496.1 or WP_048698223.1 or WP_048700218.1

24. 3-hydroxyacyl-CoA dehydrogenase (3-oxohexanoyl-CoA) (HACD2i), EC 1.1.1.35
   (S)-3-Hydroxyhexanoyl-CoA + Nicotinamide adenine dinucleotide → 3-Oxohexanoyl-CoA + H+ + Nicotinamide adenine dinucleotide - reduced  (cytosol)
   Genes: WP_048697218.1 or WP_048698223.1 or WP_048700218.1

25. Acetyl-CoA C-acyltransferase (hexanoyl-CoA) (r) (ACACT3r), EC 2.3.1.9
   Acetyl-CoA + Hexanoyl-CoA (n-C6:0CoA) ⇌ 3-Oxooctanoyl-CoA + Coenzyme A  (cytosol)
   Genes: WP_048697212.1 or WP_048697219.1

26. 3-hydroxyacyl-CoA dehydrogenase (3-oxooctanoyl-CoA) (HACD3), EC 1.1.1.35
   3-Oxooctanoyl-CoA + H+ + Nicotinamide adenine dinucleotide - reduced ⇌ (S)-3-Hydroxyoctanoyl-CoA + Nicotinamide adenine dinucleotide  (cytosol)
   Genes: WP_048696630.1 or WP_048697496.1 or WP_048698223.1 or WP_048700218.1

27. 3-hydroxyacyl-CoA dehydrogenase (3-oxooctanoyl-CoA) (HACD3i), EC 1.1.1.35
   (S)-3-Hydroxyoctanoyl-CoA + Nicotinamide adenine dinucleotide → 3-Oxooctanoyl-CoA + H+ + Nicotinamide adenine dinucleotide - reduced  (cytosol)
   Genes: WP_048697218.1 or WP_048698223.1 or WP_048700218.1

28. Acetyl-CoA C-acyltransferase (octanoyl-CoA) (r) (ACACT4r), EC 2.3.1.9
   Acetyl-CoA + Octanoyl-CoA (n-C8:0CoA) ⇌ 3-Oxodecanoyl-CoA + Coenzyme A  (cytosol)
   Genes: WP_048697212.1 or WP_048697219.1

29. 3-hydroxyacyl-CoA dehydrogenase (3-oxodecanoyl-CoA) (HACD4), EC 1.1.1.35
   3-Oxodecanoyl-CoA + H+ + Nicotinamide adenine dinucleotide - reduced ⇌ (S)-3-Hydroxydecanoyl-CoA + Nicotinamide adenine dinucleotide  (cytosol)
   Genes: WP_048696630.1 or WP_048697496.1 or WP_048698223.1 or WP_048700218.1

30. 3-hydroxyacyl-CoA dehydratase (3-hydroxydecanoyl-CoA) (ECOAH4), EC 4.2.1.74
   (S)-3-Hydroxydecanoyl-CoA ⇌ Trans-Dec-2-enoyl-CoA + H2O  (cytosol)
   Genes: WP_048698086.1 or WP_048698223.1 or WP_048699383.1 or WP_048700218.1

31. Acyl-CoA dehydrogenase (decanoyl-CoA) (ACOAD4f), EC 1.3.99.3
   Decanoyl-CoA (n-C10:0CoA) + Flavin adenine dinucleotide oxidized ⇌ Trans-Dec-2-enoyl-CoA + Flavin adenine dinucleotide reduced  (cytosol)
   Genes: WP_048694853.1 or WP_048696915.1 or WP_048698518.1 or WP_048698519.1 or WP_053084094.1

32. 3-hydroxyacyl-CoA dehydrogenase (3-oxodecanoyl-CoA) (HACD4i), EC 1.1.1.35
   (S)-3-Hydroxydecanoyl-CoA + Nicotinamide adenine dinucleotide → 3-Oxodecanoyl-CoA + H+ + Nicotinamide adenine dinucleotide - reduced  (cytosol)
   Genes: WP_048697218.1 or WP_048698223.1 or WP_048700218.1

33. Acetyl-CoA C-acyltransferase (dodecanoyl-CoA) (r) (ACACT6r), EC 2.3.1.9
   Acetyl-CoA + Dodecanoyl-CoA (n-C12:0CoA) ⇌ 3-Oxotetradecanoyl-CoA + Coenzyme A  (cytosol)
   Genes: WP_048697212.1 or WP_048697219.1

34. 3-hydroxyacyl-CoA dehydrogenase (3-oxotetradecanoyl-CoA) (HACD6), EC 1.1.1.35
   3-Oxotetradecanoyl-CoA + H+ + Nicotinamide adenine dinucleotide - reduced ⇌ (S)-3-Hydroxytetradecanoyl-CoA + Nicotinamide adenine dinucleotide  (cytosol)
   Genes: WP_048696630.1 or WP_048697496.1 or WP_048698223.1 or WP_048700218.1

35. 3-hydroxyacyl-CoA dehydrogenase (3-oxotetradecanoyl-CoA) (HACD6i), EC 1.1.1.35
   (S)-3-Hydroxytetradecanoyl-CoA + Nicotinamide adenine dinucleotide → 3-Oxotetradecanoyl-CoA + H+ + Nicotinamide adenine dinucleotide - reduced  (cytosol)
   Genes: WP_048697218.1 or WP_048698223.1 or WP_048700218.1

36. Acetyl-CoA C-acyltransferase (tetradecanoyl-CoA) (r) (ACACT7r), EC 2.3.1.9
   Acetyl-CoA + Tetradecanoyl-CoA (n-C14:0CoA) ⇌ 3-Oxohexadecanoyl-CoA + Coenzyme A  (cytosol)
   Genes: WP_048697212.1 or WP_048697219.1

37. 3-hydroxyacyl-CoA dehydrogenase (3-oxohexadecanoyl-CoA) (HACD7), EC 1.1.1.35
   3-Oxohexadecanoyl-CoA + H+ + Nicotinamide adenine dinucleotide - reduced ⇌ (S)-3-Hydroxyhexadecanoyl-CoA + Nicotinamide adenine dinucleotide  (cytosol)
   Genes: WP_048696630.1 or WP_048697496.1 or WP_048698223.1 or WP_048700218.1

38. 3-hydroxyacyl-CoA dehydrogenase (3-oxohexadecanoyl-CoA) (HACD7i), EC 1.1.1.35
   (S)-3-Hydroxyhexadecanoyl-CoA + Nicotinamide adenine dinucleotide → 3-Oxohexadecanoyl-CoA + H+ + Nicotinamide adenine dinucleotide - reduced  (cytosol)
   Genes: WP_048697218.1 or WP_048698223.1 or WP_048700218.1

39. Acetyl-CoA acyltransferase (hexadecanoyl-CoA), (r) (ACACT8r)
   3-Oxooctadecanoyl-CoA + Coenzyme A ⇌ Acetyl-CoA + Palmitoyl-CoA (n-C16:0CoA)  (cytosol)
   Genes: WP_048697219.1

40. Acetyl-CoA carboxylase (ACCOAC), EC 6.4.1.2
   Acetyl-CoA + ATP + Bicarbonate → ADP + H+ + Malonyl-CoA + Phosphate  (cytosol)
   Genes: WP_048693390.1 and WP_048695232.1

41. Malonyl-CoA-ACP transacylase (MCOATA), EC 2.3.1.86
   Acyl carrier protein + Malonyl-CoA ⇌ Coenzyme A + Malonyl-[acyl-carrier protein]  (cytosol)
   Genes: WP_048700898.1

42. Beta-ketoacyl-ACP synthase (KAS14), EC 2.3.1.86
   Acetyl-ACP + H+ + Malonyl-[acyl-carrier protein] → Acyl carrier protein + Acetoacetyl-ACP + CO2  (cytosol)
   Genes: WP_048695620.1

43. Acetyl-CoA ACP transacylase (ACOATA), EC 2.3.1.86
   Acyl carrier protein + Acetyl-CoA ⇌ Acetyl-ACP + Coenzyme A  (cytosol)
   Genes: WP_048695620.1

44. Beta-ketoacyl-ACP synthase (2) (KAS15), EC 2.3.1.180
   Acetyl-CoA + H+ + Malonyl-[acyl-carrier protein] → Acetoacetyl-ACP + CO2 + Coenzyme A  (cytosol)
   Genes: WP_048695620.1

45. 3-hydroxy-myristoyl-ACP synthesis (KAS16)
   Dodecanoyl-ACP (n-C12:0ACP) + 2 H+ + Malonyl-[acyl-carrier protein] + Nicotinamide adenine dinucleotide phosphate - reduced → (R)-3-Hydroxytetradecanoyl-[acyl-carrier protein] + Acyl carrier protein + CO2 + Nicotinamide adenine dinucleotide phosphate  (cytosol)
   Genes: WP_048695620.1 and WP_048700322.1

46. Malonyl-ACP decarboxylase (MACPD), EC 4.1.1.87
   H+ + Malonyl-[acyl-carrier protein] → Acetyl-ACP + CO2  (cytosol)
   Genes: WP_048695620.1

47. Acetyl-CoA C-acyltransferase (decanoyl-CoA) (r) (ACACT5r), EC 2.3.1.9
   3-Oxododecanoyl-CoA + Coenzyme A → Acetyl-CoA + Decanoyl-CoA (n-C10:0CoA)  (cytosol)
   Genes: WP_048697212.1 or WP_048697219.1

48. 3-hydroxyacyl-CoA dehydrogenase (3-oxododecanoyl-CoA) (HACD5), EC 1.1.1.35
   3-Oxododecanoyl-CoA + H+ + Nicotinamide adenine dinucleotide - reduced ⇌ (S)-3-Hydroxydodecanoyl-CoA + Nicotinamide adenine dinucleotide  (cytosol)
   Genes: WP_048696630.1 or WP_048697496.1 or WP_048698223.1 or WP_048700218.1

49. 3-hydroxyacyl-CoA dehydrogenase (3-oxododecanoyl-CoA) (HACD5i), EC 1.1.1.35
   (S)-3-Hydroxydodecanoyl-CoA + Nicotinamide adenine dinucleotide → 3-Oxododecanoyl-CoA + H+ + Nicotinamide adenine dinucleotide - reduced  (cytosol)
   Genes: WP_048697218.1 or WP_048698223.1 or WP_048700218.1

50. 3-hydroxyacyl-CoA dehydrogenase (3-oxooctadecanoyl-CoA), peroxisomal (HACD8), EC 1.1.1.35
   3-Oxooctadecanoyl-CoA + H+ + Nicotinamide adenine dinucleotide - reduced ⇌ (S)-3-Hydroxyoctadecanoyl-CoA + Nicotinamide adenine dinucleotide  (cytosol)
   Genes: WP_048697496.1 or WP_048698223.1 or WP_048700218.1

51. 3-hydroxyacyl-CoA dehydrogenase (3-oxooctadecanoyl-CoA) (HACD8i), EC 1.1.1.35
   (S)-3-Hydroxyoctadecanoyl-CoA + Nicotinamide adenine dinucleotide → 3-Oxooctadecanoyl-CoA + H+ + Nicotinamide adenine dinucleotide - reduced  (cytosol)
   Genes: WP_048698223.1 or WP_048700218.1

Genes: WP_048697212.1, WP_048697219.1, WP_048698128.1, WP_048693390.1, WP_048695232.1, WP_048693689.1, WP_048694853.1, WP_048696915.1, WP_048698518.1, WP_048698519.1, WP_053084094.1, WP_048695620.1, WP_048698086.1, WP_048698223.1, WP_048699383.1, WP_048700218.1, WP_048697496.1, WP_048697218.1, WP_048696630.1, WP_048700322.1, WP_048700898.1